Organism: Lotus japonicus
Source: PlantRegMap
Method: promoter scan with the factor's binding motif, no further support

Genes with the motif in their promoter (1703):
Lj4g3v2180390, Lj0g3v0119839, Lj0g3v0239179, Lj0g3v0267299, Lj0g3v0067039, Lj0g3v0261819, Lj5g3v0308430, Lj4g3v1463050, Lj4g3v2917640, Lj3g3v2873650, Lj3g3v3765510, Lj2g3v2558960, Lj0g3v0089409, Lj0g3v0147379, Lj2g3v0632270, Lj0g3v0055229, Lj0g3v0035309, Lj1g3v1091400, Lj5g3v0104780, Lj2g3v3071900, Lj2g3v2087880, Lj3g3v0397180, Lj4g3v3004060, Lj1g3v2994490, Lj4g3v0575720,
Lj5g3v1599630, Lj0g3v0041319, Lj0g3v0284339, Lj5g3v0656980, Lj5g3v0931520, Lj6g3v1078610, Lj2g3v0916130, Lj1g3v1079100, Lj4g3v3002640, Lj3g3v0211950, Lj0g3v0065739, Lj4g3v0166290, Lj0g3v0168179, Lj4g3v0279770, Lj1g3v1798550, Lj1g3v1787740, Lj3g3v0129240, Lj2g3v1880810, Lj0g3v0261829, Lj1g3v1967280, Lj0g3v0150189, Lj0g3v0267609, Lj6g3v0521570, Lj0g3v0234039, Lj0g3v0115529,
Lj4g3v3111690, Lj4g3v0450910, Lj3g3v0708110, Lj0g3v0093469, Lj5g3v0254350, Lj4g3v0901360, Lj0g3v0020089, Lj1g3v1077710, Lj0g3v0017909, Lj5g3v1853110, Lj3g3v0977780, Lj1g3v4419740, Lj0g3v0046919, Lj2g3v0523250, Lj1g3v1358980, Lj1g3v0318220, Lj3g3v2309910, Lj6g3v1078370, Lj0g3v0275209, Lj5g3v2045210, Lj6g3v1629770, Lj5g3v0296090, Lj4g3v2574990, Lj6g3v1078420, Lj2g3v0743240,
Lj0g3v0154749, Lj0g3v0105379, Lj1g3v0416060, Lj1g3v3740580, Lj0g3v0062559, Lj2g3v1079660, Lj2g3v1141910, Lj4g3v0000070, Lj4g3v2372700, Lj0g3v0093229, Lj4g3v2950000, Lj3g3v0258380, Lj4g3v2179150, Lj5g3v1015850, Lj1g3v0224270, Lj5g3v2258350, Lj2g3v3337420, Lj1g3v1527610, Lj3g3v0718460, Lj4g3v2754180, Lj4g3v2730350, Lj3g3v2664390, Lj3g3v2517920, Lj0g3v0105989, Lj2g3v1758510,
Lj2g3v1925730, Lj6g3v1629690, Lj6g3v0933460, Lj0g3v0259879, Lj0g3v0132319, Lj3g3v0948990, Lj4g3v0282320, Lj0g3v0145929, Lj3g3v0821240, Lj1g3v3458510, Lj4g3v3014190, Lj1g3v4171220, Lj0g3v0142219, Lj5g3v0876100, Lj6g3v0519470, Lj0g3v0078019, Lj1g3v2625900, Lj0g3v0256539, Lj0g3v0062809, Lj6g3v1333200, Lj0g3v0088729, Lj4g3v2401030, Lj1g3v4931710, Lj0g3v0196639, Lj5g3v1511500,
Lj1g3v3020980, Lj0g3v0217429, Lj3g3v3712330, Lj0g3v0113839, Lj3g3v3336120, Lj6g3v0927630, Lj1g3v4047380, Lj0g3v0046909, Lj0g3v0224069, Lj3g3v2320690, Lj2g3v1984800, Lj4g3v2963440, Lj4g3v2265220, Lj1g3v4154890, Lj0g3v0250589, Lj5g3v1699050, Lj1g3v1388120, Lj0g3v0129749, Lj0g3v0244149, Lj2g3v1984140, Lj0g3v0158059, Lj0g3v0071029, Lj3g3v0821380, Lj2g3v2985990, Lj4g3v2630940,
Lj0g3v0099659, Lj3g3v1834160, Lj1g3v4680350, Lj4g3v2478490, Lj1g3v4505380, Lj6g3v1709510, Lj0g3v0283749, Lj1g3v0426770, Lj0g3v0187409, Lj0g3v0125689, Lj3g3v1788980, Lj6g3v0984810, Lj1g3v4850540, Lj3g3v1602800, Lj0g3v0061919, Lj1g3v4578370, Lj1g3v5020890, Lj0g3v0061509, Lj5g3v1189090, Lj6g3v1878770, Lj3g3v2054370, Lj0g3v0069559, Lj1g3v1484020, Lj3g3v1101790, Lj0g3v0072239,
Lj4g3v0510230, Lj1g3v2658230, Lj4g3v2295970, Lj2g3v2725470, Lj2g3v2748780, Lj0g3v0214389, Lj5g3v0528720, Lj1g3v4863010, Lj2g3v2088220, Lj0g3v0150039, Lj2g3v0693510, Lj1g3v4316400, Lj2g3v2087680, Lj0g3v0127649, Lj3g3v2477730, Lj4g3v1958790, Lj4g3v2916470, Lj3g3v3430140, Lj1g3v1663430, Lj1g3v4106950, Lj6g3v2256790, Lj2g3v0636070, Lj0g3v0093559, Lj1g3v2124830, Lj0g3v0253319,
Lj2g3v1196560, Lj5g3v0900740, Lj1g3v4287670, Lj0g3v0155399, Lj5g3v1533480, Lj4g3v0258570, Lj2g3v1090820, Lj6g3v1708400, Lj0g3v0111919, Lj3g3v3155130, Lj2g3v1589640, Lj0g3v0191619, Lj0g3v0095569, Lj3g3v1729120, Lj5g3v0407160, Lj3g3v2532250, Lj1g3v3234450, Lj0g3v0231419, Lj4g3v3113370, Lj3g3v2315270, Lj4g3v1356830, Lj0g3v0037039, Lj3g3v0821100, Lj5g3v1814930, Lj3g3v0950960,
Lj2g3v2002770, Lj1g3v4549010, Lj6g3v1931770, Lj1g3v1091030, Lj6g3v1412680, Lj0g3v0081129, Lj4g3v0409560, Lj4g3v1345680, Lj0g3v0088739, Lj1g3v4979990, Lj3g3v2645600, Lj1g3v0270250, Lj4g3v3002570, Lj5g3v2241180, Lj2g3v2365830, Lj3g3v2576250, Lj1g3v0152350, Lj6g3v1382160, Lj4g3v1985720, Lj1g3v4931720, Lj5g3v0473560, Lj3g3v1603930, Lj1g3v0318430, Lj0g3v0103409, Lj4g3v1334870,
Lj0g3v0195509, Lj3g3v1641960, Lj1g3v3405580, Lj2g3v1728960, Lj0g3v0222629, Lj0g3v0170969, Lj2g3v0716030, Lj0g3v0264019, Lj0g3v0110899, Lj1g3v3116610, Lj0g3v0139949, Lj3g3v3235480, Lj3g3v1149140, Lj2g3v1105220, Lj0g3v0157109, Lj1g3v3870640, Lj1g3v4979980, Lj3g3v3336190, Lj0g3v0276589, Lj3g3v3211100, Lj0g3v0287899, Lj4g3v1333490, Lj0g3v0013199, Lj2g3v1670880, Lj1g3v4805280,
Lj2g3v0893290, Lj3g3v0718260, Lj0g3v0171829, Lj0g3v0267689, Lj6g3v1946310, Lj4g3v0070930, Lj4g3v2827900, Lj1g3v0705340, Lj0g3v0218529, Lj0g3v0036609, Lj0g3v0100169, Lj1g3v0438930, Lj5g3v2146940, Lj4g3v0524570, Lj2g3v1365820, Lj0g3v0113599, Lj3g3v1261180, Lj2g3v0911880, Lj5g3v0641380, Lj2g3v0743230, Lj2g3v2087770, Lj1g3v5060700, Lj3g3v2576260, Lj0g3v0011259, Lj0g3v0049549,
Lj6g3v2006710, Lj0g3v0142329, Lj2g3v0582830, Lj3g3v2318210, Lj6g3v2222120, Lj0g3v0117879, Lj2g3v0000200, Lj0g3v0107319, Lj2g3v2149650, Lj4g3v0189800, Lj5g3v0878240, Lj5g3v0868160, Lj1g3v4765110, Lj2g3v1560820, Lj4g3v3115090, Lj0g3v0061699, Lj4g3v0937770, Lj4g3v0485300, Lj2g3v0571500, Lj1g3v2001870, Lj5g3v0769430, Lj4g3v1683220, Lj4g3v2215340, Lj3g3v2443190, Lj3g3v0618190,
Lj0g3v0125849, Lj0g3v0093319, Lj3g3v0928220, Lj4g3v1683210, Lj4g3v0962280, Lj2g3v0911870, Lj5g3v1452320, Lj4g3v3018420, Lj1g3v0001080, Lj2g3v1734750, Lj3g3v2320620, Lj3g3v2261380, Lj0g3v0098179, Lj0g3v0284489, Lj1g3v0726930, Lj2g3v1549610, Lj1g3v2822770, Lj0g3v0145259, Lj1g3v4515920, Lj0g3v0082809, Lj2g3v3336120, Lj0g3v0107489, Lj1g3v3689960, Lj3g3v0618170, Lj2g3v0933950,
Lj6g3v1332000, Lj1g3v4590830, Lj1g3v3328940, Lj4g3v2289100, Lj1g3v3964690, Lj3g3v3086020, Lj2g3v1549620, Lj3g3v2364180, Lj0g3v0195979, Lj1g3v3103960, Lj3g3v1061310, Lj3g3v0429460, Lj2g3v1131680, Lj1g3v0705150, Lj4g3v0485350, Lj5g3v2152680, Lj6g3v1468280, Lj0g3v0018499, Lj1g3v0606350, Lj0g3v0277429, Lj3g3v1340140, Lj6g3v1692880, Lj2g3v1805150, Lj1g3v0912000, Lj1g3v4404370,
Lj1g3v2127300, Lj6g3v0727810, Lj1g3v1077780, Lj0g3v0104779, Lj0g3v0146739, Lj3g3v2948500, Lj1g3v4695510, Lj1g3v4918710, Lj3g3v2906220, Lj1g3v0948700, Lj1g3v3441350, Lj2g3v1155160, Lj0g3v0157899, Lj2g3v2017260, Lj0g3v0069459, Lj3g3v3430130, Lj0g3v0179019, Lj5g3v0868130, Lj3g3v2769310, Lj6g3v1629850, Lj1g3v0397990, Lj4g3v2882240, Lj3g3v2098150, Lj0g3v0146599, Lj0g3v0085419,
Lj0g3v0136219, Lj5g3v2045200, Lj2g3v1468060, Lj4g3v0548830, Lj0g3v0170029, Lj0g3v0254499, Lj2g3v1659230, Lj0g3v0116529, Lj0g3v0156979, Lj1g3v4434330, Lj3g3v1355760, Lj2g3v3072950, Lj1g3v1686740, Lj2g3v2088230, Lj0g3v0083279, Lj0g3v0257619, Lj3g3v0755490, Lj0g3v0009439, Lj2g3v1890970, Lj0g3v0113269, Lj5g3v1627910, Lj1g3v3558180, Lj2g3v0688010, Lj0g3v0283989, Lj3g3v1953420,
Lj4g3v0586780, Lj5g3v1037120, Lj1g3v1584660, Lj0g3v0175709, Lj0g3v0022669, Lj3g3v0429450, Lj6g3v1915640, Lj4g3v1983660, Lj5g3v1175630, Lj2g3v3339660, Lj4g3v2179160, Lj1g3v5000610, Lj3g3v0044270, Lj3g3v0423810, Lj2g3v1002580, Lj6g3v1392590, Lj1g3v4434210, Lj3g3v1487080, Lj0g3v0097769, Lj1g3v0984330, Lj2g3v3032990, Lj1g3v0203200, Lj2g3v3007390, Lj4g3v0878850, Lj0g3v0047649,
Lj6g3v0773820, Lj0g3v0156089, Lj1g3v4804220, Lj2g3v2256400, Lj4g3v1223720, Lj0g3v0001919, Lj4g3v1288480, Lj0g3v0009309, Lj3g3v0718250, Lj4g3v1188700, Lj0g3v0080009, Lj4g3v0485260, Lj0g3v0245759, Lj2g3v0690390, Lj4g3v0423060, Lj0g3v0224179, Lj2g3v1022400, Lj3g3v0129400, Lj2g3v1573010, Lj2g3v0856580, Lj0g3v0050609, Lj0g3v0094629, Lj3g3v2838650, Lj4g3v1332940, Lj0g3v0049389,
Lj6g3v0098590, Lj5g3v0615310, Lj0g3v0172279, Lj5g3v1871850, Lj2g3v2002290, Lj3g3v1114690, Lj4g3v3114280, Lj5g3v0706590, Lj0g3v0179679, Lj3g3v1296980, Lj3g3v3056800, Lj3g3v0708160, Lj0g3v0041879, Lj6g3v1878810, Lj0g3v0250579, Lj6g3v1088820, Lj2g3v2899840, Lj3g3v2520090, Lj1g3v4528350, Lj0g3v0137429, Lj1g3v3768340, Lj1g3v4202390, Lj5g3v2027100, Lj3g3v3097570, Lj0g3v0140109,
Lj3g3v2575790, Lj4g3v0282330, Lj1g3v0874130, Lj4g3v1316120, Lj0g3v0024569, Lj3g3v2908670, Lj6g3v1018300, Lj0g3v0069419, Lj0g3v0176459, Lj3g3v1591640, Lj6g3v1463980, Lj4g3v2215420, Lj4g3v1386900, Lj0g3v0179619, Lj3g3v3765500, Lj1g3v2035170, Lj0g3v0245709, Lj0g3v0144189, Lj3g3v0338900, Lj0g3v0287749, Lj0g3v0272799, Lj1g3v2404400, Lj6g3v1177310, Lj0g3v0137329, Lj4g3v3099580,
Lj6g3v1931760, Lj4g3v1464060, Lj0g3v0156099, Lj5g3v1003490, Lj2g3v3319440, Lj0g3v0175899, Lj4g3v2403200, Lj2g3v1717640, Lj3g3v1038670, Lj1g3v3891820, Lj5g3v0404770, Lj0g3v0154739, Lj3g3v1886320, Lj3g3v1132410, Lj1g3v4483870, Lj1g3v3593840, Lj0g3v0193839, Lj4g3v1331710, Lj4g3v1327770, Lj1g3v4699650, Lj0g3v0161139, Lj0g3v0006359, Lj2g3v1984480, Lj1g3v1218940, Lj2g3v2172980,
Lj6g3v1162860, Lj1g3v4830300, Lj4g3v3071660, Lj6g3v0551670, Lj6g3v1052460, Lj0g3v0018879, Lj0g3v0206339, Lj0g3v0004309, Lj5g3v1699400, Lj0g3v0221129, Lj0g3v0056749, Lj0g3v0167749, Lj0g3v0213919, Lj1g3v3022320, Lj1g3v1303720, Lj0g3v0141299, Lj1g3v4317430, Lj4g3v2785750, Lj2g3v1560750, Lj0g3v0125419, Lj4g3v0668410, Lj6g3v2274360, Lj6g3v1886590, Lj6g3v0462290, Lj1g3v4590810,
Lj4g3v0817940, Lj0g3v0277189, Lj0g3v0242829, Lj0g3v0093019, Lj2g3v2315090, Lj1g3v1686700, Lj4g3v2265240, Lj2g3v1024110, Lj0g3v0126859, Lj0g3v0196129, Lj1g3v4226790, Lj0g3v0259109, Lj1g3v3385880, Lj4g3v1107420, Lj2g3v0571480, Lj3g3v2838630, Lj5g3v0681210, Lj1g3v0141300, Lj4g3v1774670, Lj0g3v0036329, Lj4g3v0153800, Lj0g3v0118419, Lj5g3v1265040, Lj0g3v0227089, Lj2g3v1280000,
Lj0g3v0157049, Lj1g3v5062540, Lj5g3v1190150, Lj0g3v0085749, Lj0g3v0080969, Lj4g3v1880650, Lj1g3v4764690, Lj2g3v1588520, Lj1g3v2671440, Lj3g3v1061390, Lj0g3v0223609, Lj0g3v0226009, Lj5g3v2045850, Lj0g3v0141429, Lj1g3v4696560, Lj6g3v2255740, Lj3g3v2838440, Lj3g3v1666030, Lj0g3v0281899, Lj1g3v2584570, Lj0g3v0100039, Lj2g3v2088160, Lj1g3v0569360, Lj2g3v3341890, Lj4g3v2754230,
Lj1g3v3217980, Lj1g3v0841190, Lj0g3v0061679, Lj6g3v2259940, Lj0g3v0079389, Lj5g3v1813870, Lj0g3v0141939, Lj0g3v0204209, Lj6g3v1559280, Lj0g3v0011679, Lj0g3v0098939, Lj0g3v0111239, Lj0g3v0108309, Lj0g3v0092219, Lj5g3v0870710, Lj4g3v2539360, Lj0g3v0164959, Lj1g3v1786020, Lj3g3v2520060, Lj5g3v2065200, Lj2g3v1079550, Lj6g3v1692510, Lj2g3v3318980, Lj0g3v0166949, Lj2g3v2704410,
Lj2g3v1241080, Lj6g3v1618220, Lj6g3v1880080, Lj6g3v0527220, Lj4g3v3044960, Lj0g3v0167379, Lj3g3v0302760, Lj4g3v1212370, Lj3g3v0548490, Lj0g3v0065979, Lj0g3v0175289, Lj0g3v0023069, Lj6g3v1513530, Lj4g3v1034170, Lj0g3v0254259, Lj5g3v0655940, Lj3g3v3236610, Lj2g3v0571510, Lj0g3v0222459, Lj2g3v1203530, Lj4g3v0119900, Lj3g3v2948630, Lj1g3v2372410, Lj2g3v0632530, Lj2g3v1022720,
Lj6g3v0920910, Lj0g3v0188699, Lj2g3v1182820, Lj0g3v0124959, Lj4g3v0423100, Lj5g3v1950880, Lj1g3v3690270, Lj2g3v1196330, Lj0g3v0287169, Lj5g3v0529460, Lj1g3v2941800, Lj1g3v4931340, Lj2g3v1182830, Lj1g3v4433190, Lj5g3v0586590, Lj6g3v0028730, Lj6g3v0984700, Lj4g3v1635290, Lj1g3v0606360, Lj0g3v0096739, Lj0g3v0065129, Lj0g3v0049379, Lj0g3v0187669, Lj5g3v0769570, Lj0g3v0266589,
Lj6g3v2043200, Lj2g3v1068610, Lj0g3v0230099, Lj2g3v0992540, Lj0g3v0210719, Lj2g3v2807710, Lj0g3v0038249, Lj1g3v0627520, Lj0g3v0184219, Lj0g3v0153789, Lj0g3v0149529, Lj0g3v0193929, Lj1g3v3832540, Lj3g3v0428420, Lj5g3v1171000, Lj0g3v0024549, Lj0g3v0283979, Lj3g3v2921110, Lj0g3v0134319, Lj1g3v2315420, Lj1g3v2011910, Lj0g3v0169909, Lj6g3v2017640, Lj1g3v4901100, Lj6g3v0434040,
Lj3g3v0807700, Lj3g3v2225730, Lj0g3v0130119, Lj3g3v3627860, Lj3g3v0397090.2, Lj1g3v1063550, Lj0g3v0057699, Lj4g3v1512570, Lj0g3v0112819, Lj2g3v0634940, Lj0g3v0257849, Lj4g3v2001940, Lj4g3v0153900, Lj5g3v0483810, Lj1g3v0913300, Lj4g3v3001270, Lj2g3v0911970, Lj2g3v1980770, Lj3g3v2983960, Lj4g3v2990070, Lj5g3v2234510, Lj0g3v0256339, Lj3g3v0258390, Lj0g3v0024559, Lj0g3v0188639,
Lj1g3v1756680, Lj0g3v0145989, Lj5g3v0108170, Lj3g3v2200280, Lj0g3v0250219, Lj3g3v3242100, Lj1g3v3976010, Lj0g3v0247009, Lj1g3v5060710, Lj0g3v0203309, Lj1g3v5021210, Lj5g3v0308440, Lj0g3v0241909, Lj3g3v1602810, Lj3g3v2576180, Lj5g3v0931490, Lj0g3v0142319, Lj6g3v0194500, Lj4g3v1880360, Lj1g3v1382050, Lj2g3v1389420, Lj1g3v3688880, Lj1g3v3646600, Lj1g3v5060830, Lj0g3v0172869,
Lj3g3v0744630, Lj0g3v0198829, Lj0g3v0094749, Lj5g3v0529190, Lj1g3v3024070, Lj2g3v0287050, Lj0g3v0013249, Lj4g3v3014890, Lj0g3v0275679, Lj1g3v4804060, Lj0g3v0068229, Lj6g3v0204620, Lj1g3v0984190, Lj3g3v1112970, Lj0g3v0243169, Lj4g3v0153720, Lj2g3v2900150, Lj0g3v0010039, Lj0g3v0207609, Lj3g3v3336200, Lj0g3v0015269, Lj0g3v0248109, Lj4g3v2728280, Lj5g3v1401610, Lj2g3v1968240,
Lj5g3v1914090, Lj5g3v1004010, Lj6g3v2055750, Lj2g3v2807700, Lj0g3v0132599, Lj1g3v0839130, Lj0g3v0193239, Lj0g3v0237969, Lj4g3v0388270, Lj5g3v2241080, Lj1g3v0095340, Lj2g3v0911900, Lj1g3v1317000, Lj5g3v0123200, Lj3g3v0935510, Lj0g3v0077339, Lj0g3v0245319, Lj0g3v0073409, Lj0g3v0087129, Lj2g3v0205660, Lj0g3v0273119, Lj4g3v0680890, Lj1g3v4226930, Lj0g3v0016649, Lj2g3v0156890,
Lj4g3v0643760, Lj6g3v0925690, Lj1g3v1079450, Lj6g3v2006270, Lj0g3v0272619, Lj0g3v0231529, Lj4g3v0878880, Lj6g3v1446640, Lj2g3v2400260, Lj3g3v3553960, Lj5g3v1927330, Lj5g3v1156330, Lj1g3v4729290, Lj3g3v1064730, Lj3g3v3639740, Lj2g3v3034020, Lj3g3v0548540, Lj3g3v1339070, Lj5g3v1174240, Lj0g3v0177019, Lj5g3v0068770, Lj4g3v0353440, Lj2g3v0911990, Lj0g3v0096989, Lj0g3v0080819,
Lj0g3v0102389, Lj1g3v0726940, Lj6g3v1915930, Lj1g3v2065480, Lj6g3v1065800, Lj0g3v0272679, Lj3g3v3376040, Lj0g3v0186949, Lj6g3v1513620, Lj0g3v0062359, Lj0g3v0188819, Lj5g3v0725750, Lj6g3v1915630, Lj0g3v0050109, Lj2g3v2365810, Lj4g3v0684000, Lj1g3v2822830, Lj3g3v2769300, Lj5g3v2169520, Lj5g3v1949840, Lj0g3v0165849, Lj0g3v0283969, Lj4g3v2179170, Lj0g3v0077059, Lj0g3v0200249,
Lj4g3v1881890, Lj4g3v0340840, Lj0g3v0283669, Lj5g3v2241070, Lj1g3v4591140, Lj0g3v0267589, Lj4g3v1736190, Lj1g3v2095740, Lj0g3v0121109, Lj5g3v2288590, Lj2g3v0716010, Lj0g3v0154919, Lj3g3v1239950, Lj0g3v0208109, Lj1g3v3905680, Lj1g3v0267450, Lj1g3v0487830, Lj5g3v2045030, Lj0g3v0256349, Lj0g3v0116459, Lj2g3v1106440, Lj4g3v3044950, Lj5g3v0706700, Lj0g3v0197269, Lj0g3v0280599,
Lj3g3v3006390, Lj6g3v1618150, Lj0g3v0193089, Lj0g3v0210729, Lj0g3v0218519, Lj2g3v1851420, Lj0g3v0068879, Lj5g3v1497950, Lj0g3v0092999, Lj4g3v1388980, Lj0g3v0075629, Lj1g3v1134080, Lj0g3v0141949, Lj0g3v0009139, Lj0g3v0236659, Lj0g3v0101059, Lj2g3v1014130, Lj0g3v0117999, Lj6g3v0437390, Lj2g3v0934050, Lj0g3v0018109, Lj0g3v0118269, Lj0g3v0244009, Lj3g3v2948560, Lj4g3v2539170,
Lj2g3v1277700, Lj0g3v0128349, Lj3g3v3754390, Lj0g3v0093169, Lj0g3v0119299, Lj0g3v0193189, Lj0g3v0199989, Lj0g3v0044479, Lj2g3v1141820, Lj0g3v0133219, Lj6g3v2145470, Lj3g3v1015390, Lj0g3v0022069, Lj3g3v1193460, Lj6g3v1537030, Lj0g3v0156699, Lj1g3v3385890, Lj4g3v2376210, Lj0g3v0018739, Lj1g3v0410150, Lj1g3v3354310, Lj0g3v0063549, Lj4g3v1881750, Lj3g3v2576050, Lj0g3v0089979,
Lj6g3v1065690, Lj2g3v2794520, Lj6g3v1126310, Lj2g3v1267160, Lj2g3v2748880, Lj0g3v0098029, Lj0g3v0125489, Lj1g3v3171140, Lj0g3v0250229, Lj3g3v0766040, Lj6g3v0727710, Lj3g3v0602650, Lj2g3v0916180, Lj0g3v0271909, Lj1g3v2418700, Lj5g3v0875610, Lj3g3v3338410, Lj0g3v0271599, Lj2g3v0000150, Lj0g3v0275219, Lj0g3v0111909, Lj0g3v0196139, Lj4g3v0341240, Lj4g3v2916460, Lj0g3v0233879,
Lj1g3v1787580, Lj0g3v0177539, Lj0g3v0237449, Lj3g3v2809140, Lj3g3v0821220, Lj0g3v0273229, Lj2g3v2972750, Lj0g3v0281259, Lj0g3v0194559, Lj0g3v0282259, Lj0g3v0135669, Lj5g3v0626930, Lj0g3v0207649, Lj6g3v1228360, Lj2g3v2002890, Lj1g3v2627520, Lj5g3v0817550, Lj4g3v1958780, Lj4g3v0094990, Lj0g3v0084989, Lj4g3v1021120, Lj1g3v3381010, Lj1g3v1147320, Lj0g3v0005909, Lj5g3v0615910,
Lj0g3v0251759, Lj0g3v0162349, Lj4g3v0254210, Lj2g3v0205580, Lj5g3v1533490, Lj0g3v0038869, Lj2g3v2574430, Lj1g3v1969400, Lj0g3v0056719, Lj5g3v0609930, Lj3g3v1680390, Lj5g3v1415290, Lj3g3v1261120, Lj0g3v0080259, Lj0g3v0156299, Lj0g3v0207669, Lj0g3v0074969, Lj5g3v0526370, Lj4g3v0151580, Lj2g3v3184270, Lj0g3v0020709, Lj1g3v5034860, Lj6g3v0523870, Lj5g3v0024210, Lj0g3v0010889,
Lj0g3v0131339, Lj0g3v0192749, Lj0g3v0106599, Lj0g3v0275039, Lj0g3v0257599, Lj1g3v1218930, Lj0g3v0061719, Lj6g3v0757860, Lj0g3v0192189, Lj2g3v2002540, Lj3g3v0663820, Lj3g3v3617820, Lj2g3v1154130, Lj3g3v2484140, Lj2g3v1337650, Lj5g3v0554380, Lj1g3v1841210, Lj0g3v0223049, Lj3g3v2907330, Lj5g3v0144410, Lj0g3v0102449, Lj3g3v0718560, Lj0g3v0118619, Lj3g3v1474600, Lj3g3v0449880,
Lj4g3v0109410, Lj0g3v0217549, Lj3g3v3553990, Lj0g3v0271419, Lj0g3v0203729, Lj0g3v0113529, Lj0g3v0060929, Lj0g3v0188949, Lj3g3v3363320, Lj2g3v0911910, Lj0g3v0135659, Lj0g3v0240779, Lj0g3v0224169, Lj6g3v1280830, Lj0g3v0100049, Lj3g3v2315470, Lj2g3v1979670, Lj4g3v1881500, Lj0g3v0160969, Lj1g3v0898850, Lj4g3v2882000, Lj1g3v2634030, Lj5g3v1627970, Lj3g3v1487140, Lj0g3v0176739,
Lj3g3v0044310, Lj4g3v0575710, Lj6g3v1753250, Lj0g3v0150199, Lj0g3v0033019, Lj1g3v1183420, Lj0g3v0002519, Lj0g3v0107509, Lj2g3v3318990, Lj0g3v0065319, Lj1g3v4578460, Lj0g3v0011629, Lj1g3v0627510, Lj5g3v2099720, Lj1g3v5062620, Lj3g3v1668300, Lj5g3v1811610, Lj0g3v0115809, Lj0g3v0245489, Lj0g3v0229509, Lj3g3v1059130, Lj3g3v1652380, Lj3g3v3338330, Lj4g3v2376110, Lj2g3v0945230,
Lj3g3v2888620, Lj5g3v0310230, Lj6g3v0963650, Lj3g3v0937620, Lj2g3v0906460, Lj1g3v3975500, Lj0g3v0076839, Lj5g3v0348740, Lj0g3v0113519, Lj0g3v0074939, Lj0g3v0070219, Lj2g3v1589650, Lj0g3v0157199, Lj0g3v0084319, Lj1g3v2095620, Lj4g3v1215040, Lj2g3v3339710, Lj2g3v2304820, Lj0g3v0268339, Lj0g3v0273489, Lj1g3v1649040, Lj0g3v0260559, Lj0g3v0066229, Lj1g3v4289090, Lj0g3v0048979,
Lj4g3v1535100, Lj0g3v0271569, Lj4g3v1463040, Lj1g3v4226860, Lj2g3v2051010, Lj1g3v4693010, Lj2g3v0093590, Lj3g3v0669170, Lj0g3v0267479, Lj3g3v1149120, Lj0g3v0236999, Lj5g3v1697590, Lj5g3v0656970, Lj0g3v0177029, Lj3g3v1294650, Lj2g3v1469750, Lj3g3v3338560, Lj1g3v1525980, Lj3g3v0549630, Lj5g3v1530000, Lj0g3v0105389, Lj0g3v0083139, Lj0g3v0040429, Lj5g3v1207740, Lj0g3v0179459,
Lj0g3v0227079, Lj0g3v0222529, Lj4g3v1722990, Lj3g3v0323450, Lj6g3v0469890, Lj4g3v1154280, Lj1g3v3690260, Lj1g3v0605080, Lj0g3v0229209, Lj0g3v0259899, Lj1g3v2984480, Lj1g3v1290380, Lj6g3v0521670, Lj0g3v0124219, Lj5g3v0348750, Lj3g3v3053370, Lj0g3v0201189, Lj0g3v0116739, Lj0g3v0149629, Lj0g3v0145439, Lj2g3v1079540, Lj0g3v0008709, Lj0g3v0211309, Lj4g3v1223660, Lj0g3v0154929,
Lj1g3v4405450, Lj2g3v1988930, Lj2g3v1455120, Lj0g3v0085559, Lj0g3v0275529, Lj2g3v3007320, Lj4g3v0506900, Lj4g3v1188690, Lj4g3v2717040, Lj4g3v0782190, Lj1g3v4590820, Lj4g3v3043790, Lj2g3v1454950, Lj2g3v1034430, Lj4g3v1388200, Lj2g3v3339330, Lj3g3v1970080, Lj0g3v0125399, Lj0g3v0129439, Lj5g3v1315650, Lj4g3v2214670, Lj0g3v0056779, Lj3g3v1239940, Lj2g3v2315100, Lj3g3v0669040,
Lj2g3v1963030, Lj5g3v1903720, Lj5g3v0657040, Lj4g3v1333480, Lj6g3v1372080, Lj0g3v0073079, Lj1g3v2996650, Lj2g3v0483870, Lj2g3v2599880, Lj0g3v0056479, Lj5g3v0627010, Lj6g3v1629760, Lj1g3v0113010, Lj2g3v1403800, Lj3g3v1048940, Lj4g3v1287370, Lj4g3v2742800, Lj4g3v2400800, Lj1g3v4918580, Lj6g3v1008140, Lj4g3v2990110, Lj1g3v2162790, Lj0g3v0216579, Lj6g3v2077990, Lj4g3v3015080,
Lj1g3v3329010, Lj5g3v0104720, Lj1g3v2064310, Lj0g3v0109639, Lj2g3v0946300, Lj0g3v0258279, Lj0g3v0222479, Lj0g3v0223629, Lj6g3v1187410, Lj0g3v0083629, Lj0g3v0248399, Lj6g3v1090140, Lj4g3v2400520, Lj1g3v2979290, Ljchlorog3v0000320, Lj5g3v1811650, Lj2g3v2353640, Lj2g3v1068990, Lj0g3v0039309, Lj4g3v3003870, Lj2g3v2758910, Lj5g3v0962500, Lj0g3v0251349, Lj0g3v0053959, Lj2g3v1014120,
Lj5g3v0296080, Lj4g3v2949810, Lj0g3v0112969, Lj4g3v1073760, Lj0g3v0204909, Lj2g3v1984710, Lj4g3v0119910, Lj3g3v3527500, Lj0g3v0049279, Lj4g3v3018410, Lj1g3v4765120, Lj6g3v1249640, Lj2g3v0062150, Lj1g3v0593130, Lj0g3v0179559, Lj5g3v0921080, Lj2g3v0934030, Lj4g3v3099410, Lj2g3v0000190, Lj4g3v0365710, Lj0g3v0188829, Lj5g3v0145460, Lj0g3v0145199, Lj1g3v2172870, Lj4g3v2882190,
Lj1g3v4453630, Lj4g3v0537650, Lj1g3v0984440, Lj2g3v0605450, Lj5g3v0614510, Lj0g3v0122639, Lj0g3v0107309, Lj0g3v0135059, Lj1g3v4578760, Lj1g3v4998470, Lj0g3v0131349, Lj1g3v3964670, Lj5g3v1015790, Lj0g3v0070849, Lj0g3v0061689, Lj1g3v1318250, Lj0g3v0024789, Lj3g3v0394880, Lj4g3v0548810, Lj6g3v1915650, Lj3g3v1953500, Lj5g3v1627920, Lj0g3v0102819, Lj0g3v0168769, Lj0g3v0187829,
Lj2g3v2974820, Lj4g3v2989050, Lj0g3v0061299, Lj6g3v0920220, Lj2g3v1533010, Lj0g3v0229139, Lj1g3v4226710, Lj0g3v0113859, Lj0g3v0251469, Lj3g3v2906310, Lj6g3v1491440, Lj3g3v1652300, Lj3g3v0669030, Lj4g3v2401140, Lj3g3v2888370, Lj0g3v0177239, Lj0g3v0121099, Lj4g3v1334970, Lj2g3v2843080, Lj3g3v0323440, Lj5g3v0769500, Lj1g3v2940710, Lj3g3v3315970, Lj2g3v2537560, Lj0g3v0129829,
Lj0g3v0272609, Lj0g3v0201849, Lj3g3v1340580, Lj5g3v1497970, Lj1g3v0841290, Lj4g3v0485340, Lj1g3v2660390, Lj3g3v1404170, Lj2g3v0724290, Lj1g3v2533760, Lj5g3v0526460, Lj1g3v0579780, Lj1g3v1091410, Lj1g3v2822840, Lj4g3v2267390, Lj0g3v0136079, Lj0g3v0239049, Lj0g3v0277069, Lj6g3v1618160, Lj1g3v2836990, Lj0g3v0217439, Lj0g3v0136699, Lj1g3v3964680, Lj5g3v0434820, Lj4g3v0095000,
Lj3g3v0718450, Lj1g3v0715590, Lj1g3v0318400, Lj3g3v2920850, Lj4g3v1388990, Lj2g3v2089700, Lj3g3v3155140, Lj0g3v0267599, Lj4g3v2820160, Lj0g3v0227209, Lj1g3v3268810, Lj6g3v0657920, Lj1g3v0912020, Lj2g3v2843640, Lj6g3v0434050, Lj3g3v3315950, Lj2g3v2183190, Lj1g3v1798820, Lj3g3v2737500, Lj0g3v0049989, Lj4g3v3099590, Lj0g3v0185849, Lj1g3v4485290, Lj6g3v1211610, Lj0g3v0009669,
Lj3g3v1770810, Lj0g3v0247749, Lj3g3v2531210, Lj0g3v0037749, Lj0g3v0004729, Lj5g3v1950890, Lj0g3v0103449, Lj0g3v0176799, Lj1g3v4957690, Lj0g3v0222059, Lj0g3v0183859, Lj4g3v0654650, Lj4g3v1329340, Lj1g3v4931330, Lj0g3v0208489, Lj1g3v1788210, Lj3g3v2873640, Lj0g3v0282649, Lj0g3v0264849, Lj1g3v2610260, Lj1g3v5032330, Lj5g3v0035380, Lj0g3v0061709, Lj0g3v0217449, Lj0g3v0138829,
Lj0g3v0075059, Lj2g3v1560760, Lj4g3v1645590, Lj6g3v1693920, Lj4g3v1535180, Lj1g3v3847290, Lj6g3v0046650, Lj5g3v0890570, Lj0g3v0012629, Lj6g3v0523960, Lj0g3v0226919, Lj6g3v0410610, Lj0g3v0237499, Lj4g3v1000020, Lj6g3v1676420, Lj4g3v2991210, Lj0g3v0149399, Lj5g3v1770440, Lj2g3v1729050, Lj5g3v1174380, Lj5g3v2302900, Lj0g3v0033029, Lj5g3v1279140, Lj3g3v1064840, Lj5g3v2244570,
Lj5g3v1902680, Lj4g3v1188680, Lj0g3v0079999, Lj1g3v4538930, Lj1g3v0027700, Lj6g3v1886570, Lj2g3v2089780, Lj0g3v0280619, Lj0g3v0267739, Lj1g3v2267270, Lj2g3v1573080, Lj2g3v0156940, Lj2g3v0523310, Lj3g3v0273630, Lj0g3v0033469, Lj3g3v1101700, Lj1g3v3329750, Lj5g3v1988750, Lj2g3v0632480, Lj1g3v4830140, Lj5g3v0296210, Lj0g3v0275269, Lj4g3v2120310, Lj0g3v0040899, Lj0g3v0214379,
Lj2g3v0621810, Lj1g3v3944910, Lj4g3v0680880, Lj0g3v0050589, Lj2g3v1068620, Lj1g3v0874240, Lj0g3v0008659, Lj0g3v0122649, Lj0g3v0246629, Lj2g3v2089610, Lj5g3v1208360, Lj2g3v1155190, Lj0g3v0198689, Lj3g3v3338170, Lj0g3v0207869, Lj4g3v3113380, Lj1g3v0416050, Lj1g3v3385870, Lj0g3v0235409, Lj0g3v0199379, Lj2g3v1734690, Lj6g3v2017390, Lj1g3v4918590, Lj0g3v0258629, Lj1g3v2239500,
Lj5g3v0920940, Lj4g3v2016210, Lj1g3v1386430, Lj5g3v1003480, Lj3g3v0461960, Lj0g3v0214169, Lj0g3v0279889, Lj0g3v0107409, Lj4g3v2215430, Lj0g3v0193969, Lj4g3v1330160, Lj4g3v2883320, Lj0g3v0094599, Lj0g3v0217599, Lj1g3v1479490, Lj4g3v3045110, Lj0g3v0260109, Lj2g3v1510620, Lj1g3v2370090, Lj0g3v0068899, Lj2g3v3007330, Lj1g3v0318120, Lj0g3v0141629, Lj5g3v0659400, Ljmitog3v0000880,
Lj0g3v0089779, Lj0g3v0154089, Lj1g3v0052450, Lj5g3v2112290, Lj5g3v1497960, Lj5g3v0104810, Lj3g3v0948260, Lj0g3v0009319, Lj0g3v0011659, Lj1g3v4657800, Lj0g3v0185579, Lj4g3v3071580, Lj3g3v2388740, Lj1g3v4450480, Lj0g3v0276529, Lj6g3v1931440, Lj0g3v0158449, Lj3g3v1970100, Lj1g3v1077790, Lj3g3v1048910, Lj4g3v1896380, Lj2g3v0025910, Lj0g3v0121149, Lj0g3v0116979, Lj1g3v4080580,
Lj4g3v2820150, Lj4g3v2374950, Lj2g3v3224230, Lj5g3v1530130, Lj0g3v0076829, Lj1g3v3342740, Lj4g3v1999870, Lj4g3v1983370, Lj1g3v0569310, Lj5g3v0845640, Lj1g3v0448980, Lj2g3v1172610, Lj0g3v0253619, Lj0g3v0026799, Lj0g3v0110869, Lj2g3v3340820, Lj5g3v1712580, Lj4g3v2265140, Lj2g3v2085470, Lj0g3v0116369, Lj0g3v0065209, Lj0g3v0236139, Lj6g3v1693910, Lj0g3v0019189, Lj2g3v1468410,
Lj5g3v0724400, Lj1g3v2300840, Lj2g3v2558970, Lj4g3v1896370, Lj5g3v1208240, Lj2g3v0635850, Lj0g3v0231849, Lj1g3v4549000, Lj2g3v3247920, Lj0g3v0057889, Lj4g3v2951230, Lj2g3v0522180, Lj0g3v0218559, Lj1g3v0488880, Lj1g3v0984450, Lj0g3v0020379, Lj0g3v0287949, Lj0g3v0215459, Lj2g3v1670930, Lj0g3v0137589, Lj1g3v4554430, Lj0g3v0096879, Lj2g3v2532150, Lj1g3v3458540, Lj4g3v1334830,
Lj0g3v0100009, Lj0g3v0041169, Lj4g3v1188710, Lj2g3v0894400, Lj2g3v1815190, Lj0g3v0057969, Lj0g3v0056329, Lj0g3v0088839, Lj1g3v5062550, Lj1g3v4251280, Lj6g3v1163970, Lj1g3v0627620, Lj3g3v2309740, Lj0g3v0274559, Lj2g3v1670730, Lj0g3v0175829, Lj1g3v3218150, Lj5g3v2045480, Lj0g3v0238229, Lj5g3v2045830, Lj0g3v0288279, Lj5g3v0747070, Lj3g3v2948610, Lj6g3v2130140, Lj4g3v2846380,
Lj4g3v0166300, Lj3g3v0336720, Lj0g3v0111659, Lj0g3v0079689, Lj0g3v0017419, Lj2g3v0704830, Lj4g3v0473340, Lj3g3v1933020, Lj0g3v0061289, Lj0g3v0251819, Lj2g3v3084230, Lj5g3v1175610, Lj4g3v0669700, Lj0g3v0277459, Lj3g3v1475770, Lj1g3v3328810, Lj4g3v1118420, Lj2g3v0547900, Lj3g3v1591630, Lj4g3v3113210, Lj5g3v0670130, Lj1g3v3317420, Lj1g3v1290330, Lj2g3v0716020, Lj2g3v0621410,
Lj0g3v0010029, Lj5g3v0975600, Lj2g3v1280030, Lj2g3v0039330, Lj4g3v2139590, Lj6g3v1984610, Lj5g3v2045020, Lj3g3v2994570, Lj0g3v0000909, Lj4g3v2551470, Lj0g3v0272689, Lj4g3v2020480, Lj0g3v0120999, Lj4g3v0423140, Lj1g3v0250190, Lj5g3v1303370, Lj0g3v0036099, Lj0g3v0065139, Lj3g3v1543490, Lj6g3v1915710, Lj6g3v0962730, Lj3g3v2575920, Lj0g3v0263319, Lj2g3v3339400, Lj4g3v1880390,
Lj0g3v0204349, Lj0g3v0016819, Lj0g3v0099059, Lj3g3v1970090, Lj0g3v0186039, Lj2g3v2661440, Lj0g3v0244049, Lj3g3v3338000, Lj3g3v2900800, Lj0g3v0248199, Lj0g3v0082799, Lj0g3v0008769, Lj0g3v0217539, Lj1g3v3892220, Lj0g3v0015529, Lj3g3v0708130, Lj5g3v1176710, Lj1g3v1265910, Lj0g3v0196629, Lj0g3v0088829, Lj5g3v0035400, Lj1g3v4807560, Lj0g3v0175259, Lj1g3v0886570, Lj0g3v0061929,
Lj3g3v1876250, Lj6g3v0029960, Lj3g3v0708170, Lj6g3v1946230, Lj0g3v0252119, Lj0g3v0133739, Lj0g3v0260719, Lj0g3v0150069, Lj4g3v1983310, Lj1g3v1217920, Lj4g3v2265230, Lj0g3v0185829, Lj0g3v0251699, Lj4g3v1683110, Lj4g3v2263950, Lj3g3v0642570, Lj4g3v1237990, Lj0g3v0089339, Lj3g3v0273590, Lj3g3v1476880, Lj1g3v0015500, Lj0g3v0156659, Lj2g3v0136400, Lj0g3v0188859, Lj4g3v0094970,
Lj0g3v0282689, Lj3g3v2838640, Lj5g3v0526380

Regulon: Lj4g3v1000010 targets
